Organism: Microlunatus phosphovorus NM-1, genome GCF_000270245.1 (Actinomycetota); 8 of 10 orthologous groups of one pathway present.

- AcoB, Pyruvate/2-oxoglutarate/acetoin dehydrogenase complex, dehydrogenase (E1) component, beta subunit (COG0022; EC 1.2.4.1): MLP_RS02070 (WP_013861338.1, 330 aa), MLP_RS06455 (WP_013862221.1, 748 aa)
  N(6)-[(R)-lipoyl]-L-lysyl-[protein] + pyruvate + H(+) = N(6)-[(R)-S(8)-acetyldihydrolipoyl]-L-lysyl-[protein] + CO2
- AceF, Pyruvate/2-oxoglutarate dehydrogenase complex, dihydrolipoamide acyltransferase (E2) component (COG0508; EC 2.3.1.12): MLP_RS02075 (WP_013861339.1, 478 aa), MLP_RS04930 (WP_013861913.1, 1852 aa), MLP_RS06385 (WP_013862206.1, 96 aa), MLP_RS14845 (WP_041790095.1, 1287 aa), MLP_RS19550 (WP_013864902.1, 93 aa), MLP_RS20410 (WP_041790380.1, 609 aa)
  N(6)-[(R)-dihydrolipoyl]-L-lysyl-[protein] + acetyl-CoA = N(6)-[(R)-S(8)-acetyldihydrolipoyl]-L-lysyl-[protein] + CoA
- PorA, Pyruvate:ferredoxin oxidoreductase or related 2-oxoacid:ferredoxin oxidoreductase, alpha subunit (COG0674; EC 1.2.7.1): MLP_RS04005 (WP_013861726.1, 628 aa)
  2 oxidized [2Fe-2S]-[ferredoxin] + pyruvate + CoA = 2 reduced [2Fe-2S]-[ferredoxin] + acetyl-CoA + CO2 + H(+)
- PorB, Pyruvate:ferredoxin oxidoreductase or related 2-oxoacid:ferredoxin oxidoreductase, beta subunit (COG1013; EC 1.2.7.1): MLP_RS04000 (WP_041791156.1, 350 aa)
  2 oxidized [2Fe-2S]-[ferredoxin] + pyruvate + CoA = 2 reduced [2Fe-2S]-[ferredoxin] + acetyl-CoA + CO2 + H(+)
- PorG, Pyruvate:ferredoxin oxidoreductase or related 2-oxoacid:ferredoxin oxidoreductase, gamma subunit (COG1014; EC 1.2.7.1): MLP_RS04005 (WP_013861726.1, 628 aa)
  2 oxidized [2Fe-2S]-[ferredoxin] + pyruvate + CoA = 2 reduced [2Fe-2S]-[ferredoxin] + acetyl-CoA + CO2 + H(+)
- AcoA, TPP-dependent pyruvate or acetoin dehydrogenase subunit alpha (COG1071; EC 1.2.4.1): MLP_RS02065 (WP_013861337.1, 374 aa), MLP_RS06455 (WP_013862221.1, 748 aa)
  N(6)-[(R)-lipoyl]-L-lysyl-[protein] + pyruvate + H(+) = N(6)-[(R)-S(8)-acetyldihydrolipoyl]-L-lysyl-[protein] + CO2
- PflD, Pyruvate-formate lyase (COG1882; EC 2.3.1.54): MLP_RS16125 (WP_013864215.1, 760 aa)
  formate + acetyl-CoA = pyruvate + CoA
- AceE, Pyruvate dehydrogenase complex, dehydrogenase (E1) component (COG2609; EC 1.2.4.1): MLP_RS15765 (WP_041790130.1, 902 aa)
  N(6)-[(R)-lipoyl]-L-lysyl-[protein] + pyruvate + H(+) = N(6)-[(R)-S(8)-acetyldihydrolipoyl]-L-lysyl-[protein] + CO2
Not found in this genome: PorD (COG1144), PDC1 (COG3961)

Pathway or system: Pyruvate oxidation.
